Oxidoreductases: acting on the CH-OH group of donors (EC 1.1) in the metabolic network rhea_DICTD of Dictyoglomus turgidum (strain DSM 6724 / Z-1310)

- shikimate dehydrogenase (NADP(+)): NADP(+) + shikimate <=> NADPH + H(+) + 3-dehydroshikimate [generic compartment 1]. Genes: Dtur_1054. EC 1.1.1.25
- ketol-acid reductoisomerase (NADP(+)): (2R,3R)-2,3-dihydroxy-3-methylpentanoate + NADP(+) <=> NADPH + H(+) + (S)-2-ethyl-2-hydroxy-3-oxobutanoate [generic compartment 1]. Genes: Dtur_1189. EC 1.1.1.86
- ketol-acid reductoisomerase (NADP(+)): (2S)-2-acetolactate + NADPH + H(+) <=> NADP(+) + (2R)-2,3-dihydroxy-3-methylbutanoate [generic compartment 1]. Genes: Dtur_1189. EC 1.1.1.86
